Organism: Heliorestis convoluta. Proteins placed by automatic annotation (unreviewed entries).

Sub-pathway: 7,8-diaminononanoate from 8-amino-7-oxononanoate (SAM route)
Step 1 of 1: adenosylmethionine--8-amino-7-oxononanoate transaminase (EC 2.6.1.62). Genes: bioA (FTV88_0066, A0A5Q2N122)
  (8S)-8-amino-7-oxononanoate + S-adenosyl-L-methionine = S-adenosyl-4-methylsulfanyl-2-oxobutanoate + (7R,8S)-7,8-diammoniononanoate [RHEA:16861]

Sub-pathway: biotin from 7,8-diaminononanoate
Step 1 of 2: dethiobiotin synthase (EC 6.3.3.3). Genes: bioD (FTV88_0070, A0A5Q2MY41)
  (7R,8S)-7,8-diammoniononanoate + CO2 + ATP = (4R,5S)-dethiobiotin + ADP + phosphate + 3 H(+) [RHEA:15805]
  (7R,8S)-8-amino-7-(carboxyamino)nonanoate + ATP = (4R,5S)-dethiobiotin + ADP + phosphate + H(+) [RHEA:63684]
Step 2 of 2: biotin synthase (EC 2.8.1.6). Genes: bioB (FTV88_0071, A0A5Q2N1L1)
  (4R,5S)-dethiobiotin + (sulfur carrier)-SH + 2 reduced [2Fe-2S]-[ferredoxin] + 2 S-adenosyl-L-methionine = (sulfur carrier)-H + biotin + 2 5'-deoxyadenosine + 2 L-methionine + 2 oxidized [2Fe-2S]-[ferredoxin] [RHEA:22060]

Not placed at a step:
Member: malonyl-[acyl-carrier protein] O-methyltransferase (EC 2.1.1.197). Genes: bioC (FTV88_0067, A0A5Q2MYM1)
  malonyl-[ACP] + S-adenosyl-L-methionine = malonyl-[ACP] methyl ester + S-adenosyl-L-homocysteine [RHEA:17105]
Member: 8-amino-7-oxononanoate synthase (EC 2.3.1.47). Genes: bioF (FTV88_0069, A0A5Q2MVP8)
  6-carboxyhexanoyl-[ACP] + L-alanine + H(+) = (8S)-8-amino-7-oxononanoate + holo-[ACP] + CO2 [RHEA:42288]

Pathway: biotin biosynthesis (cofactor biosynthesis) in Heliorestis convoluta.
